A KEGG organism pathway
Organism: Aotus nancymaae (Ma's night monkey) (Eukaryotes > Animals > Mammals > Primates)
Genes are placed on KEGG's reference pathway by orthology. The organism may not use every step.

Interactions and regulation (reference wiring, genes placed by orthology):
* DLL4/DLL1/105723395 [DLL] activates NOTCH3.
* NOTCH3 activates RBPJL/RBPJ and the complex of NFKB1 + RELA.
* The complex of NFKB1 + RELA induces expression of IFNG.
* RBPJL/RBPJ induces expression of TBX21.
* IFNG activates IFNGR1/IFNGR2.
* IFNGR1/IFNGR2 activates STAT1.
* IFNGR1/IFNGR2 binds JAK1/JAK2.
* STAT1 induces expression of TBX21, IFNG and IL12RB1/IL12RB2.
* TBX21 induces expression of IFNG and IL12RB1/IL12RB2.
* TBX21 represses expression of IL4.
* TBX21 binds RUNX3.
* IL12A/IL12B activates IL12RB1/IL12RB2.
* IL12RB1/IL12RB2 activates STAT4.
* IL12RB1/IL12RB2 binds JAK2 and TYK2.
* STAT4 induces expression of TBX21, IFNG and IL12RB1/IL12RB2.
* CD4 binds LCK.
* Calcium cation activates PPP3CC group (PPP3CC, PPP3CA, PPP3CB, PPP3R2, PPP3R1).
* PPP3CC group activates NFATC2/NFATC1/NFATC3 by dephosphorylation.
* NFATC2/NFATC1/NFATC3 induces expression of TBX21, IFNG, IL12RB1/IL12RB2, IL2RA, IL4R, IL4, IL2, IL5 and IL13.
* 105704660 [MHC2]/105730458 [MHC2] activates the complex of TCRBV/105713691 [TRBV] + CD247.
* MAPK3/MAPK1 activates FOS by phosphorylation.
* FOS induces expression of TBX21, IFNG, IL12RB1/IL12RB2, IL2RA, IL4R, IL4, IL2, IL5 and IL13.
* NFKB1/RELA dissociates from NFKBIB/NFKBIA/NFKBIE.
* NFKB1/RELA induces expression of TBX21, IFNG, IL12RB1/IL12RB2, IL2RA, IL4R, IL4, IL2, IL5 and IL13.
* IL2 activates IL2RA/IL2RB/IL2RG.
* IL2RA/IL2RB/IL2RG activates 105711173 [STAT5A]/105711172 [STAT5B].
* IL2RA/IL2RB/IL2RG binds JAK1/JAK3.
* 105711173 [STAT5A]/105711172 [STAT5B] induces expression of IL2RA, IL4R, IL4 and IL2.
* LAT activates PLCG1.
* PLCG1 activates D-myo-Inositol 1,4,5-trisphosphate and Diacylglycerol.
* Diacylglycerol activates PRKCQ.
* PRKCQ indirectly activates CHUK/IKBKB/IKBKG.
* CHUK/IKBKB/IKBKG phosphorylates NFKBIB/NFKBIA/NFKBIE.
* MAPK11 group (MAPK11, MAPK12, MAPK13, MAPK14) activates JUN by phosphorylation.
* JUN induces expression of TBX21, IFNG, IL12RB1/IL12RB2, IL2RA, IL4R, IL4, IL2, IL5 and IL13.
* MAPK10/MAPK8/MAPK9 activates JUN by phosphorylation.
* IL4 activates IL4R.
* IL4R activates STAT6.
* IL4R binds JAK1/JAK3.
* STAT6 induces expression of IL2RA, IL4R, IL4 and IL2.
* JAG1/JAG2 activates NOTCH1/NOTCH2.
* NOTCH1/NOTCH2 activates RBPJL/RBPJ.
* RBPJL/RBPJ induces expression of IL4.
* MAF induces expression of IL2RA, IL4R and IL4.

Genes:
* PLCG1 (105719128): 1-phosphatidylinositol 4,5-bisphosphate phosphodiesterase gamma-1 [K01116; EC 3.1.4.11]
* NFKB1 (105706284): nuclear factor NF-kappa-B p105 subunit [K02580]
* NFKBIB (105705960): NF-kappa-B inhibitor beta [K02581]
* NOTCH1 (105712171): Notch 1 [K02599]
* PPP3CC (105705353): serine/threonine-protein phosphatase 2B catalytic subunit [K04348; EC 3.1.3.16]
* PPP3CA (105706267): serine/threonine-protein phosphatase 2B catalytic subunit [K04348; EC 3.1.3.16]
* PPP3CB (105722614): serine/threonine-protein phosphatase 2B catalytic subunit [K04348; EC 3.1.3.16]
* MAPK3 (105725499): mitogen-activated protein kinase 1/3 [K04371; EC 2.7.11.24]
* MAPK1 (105726903): mitogen-activated protein kinase 1/3 [K04371; EC 2.7.11.24]
* FOS (105707245): (RefSeq) protein c-Fos [K04379]
* MAPK10 (105707006): mitogen-activated protein kinase 10 isoform X1 [K04440; EC 2.7.11.24]
* MAPK8 (105709180): mitogen-activated protein kinase 8 isoform X1 [K04440; EC 2.7.11.24]
* MAPK9 (105716715): mitogen-activated protein kinase 9 isoform X1 [K04440; EC 2.7.11.24]
* MAPK11 (105704856): mitogen-activated protein kinase 11 [K04441; EC 2.7.11.24]
* MAPK12 (105704869): mitogen-activated protein kinase 12 [K04441; EC 2.7.11.24]
* MAPK13 (105723486): mitogen-activated protein kinase 13 isoform X1 [K04441; EC 2.7.11.24]
* MAPK14 (105723513): mitogen-activated protein kinase 14 isoform X1 [K04441; EC 2.7.11.24]
* NFATC1 (105731635): nuclear factor of activated T-cells, cytoplasmic 1 [K04446]
* JAK2 (105718739): Janus kinase 2 [K04447; EC 2.7.10.2]
* JUN (105710356): transcription factor AP-1 [K04448]
* CHUK (105708229): inhibitor of nuclear factor kappa-B kinase subunit alpha [K04467; EC 2.7.11.10]
* IFNG (105712036): interferon gamma [K04687]
* NFKBIA (105728554): (RefSeq) NF-kappa-B inhibitor alpha [K04734]
* RELA (105724416): transcription factor p65 [K04735]
* IL12RB1 (105710962): interleukin 12 receptor beta-1 [K05063]
* IL12RB2 (105710235): interleukin 12 receptor beta-2 [K05064]
* IL2RA (105710898): interleukin 2 receptor alpha [K05068]
* IL2RB (105733766): interleukin 2 receptor beta [K05069]
* IL2RG (105732794): interleukin 2 receptor gamma [K05070]
* IL4R (105725533): interleukin 4 receptor [K05071]
* IFNGR1 (105732400): interferon gamma receptor 1 [K05132]
* IFNGR2 (105713478): interferon gamma receptor 2 [K05133]
* IL12A (105713571): interleukin 12A [K05406]
* IL12B (105723180): interleukin 12B [K05425]
* IL5 (105711969): interleukin 5 [K05428]
* IL2 (105731298): interleukin 2 [K05429]
* IL4 (105711654): interleukin 4 [K05430]
* IL13 (105716196): interleukin 13 [K05435]
* LCK (105709116): lymphocyte cell-specific protein tyrosine kinase [K05856; EC 2.7.10.2]
* NFKBIE (105714686): NF-kappa-B inhibitor epsilon [K05872]
* 105723395: delta [K06051]
* DLL4 (105724119): delta [K06051]
* DLL1 (105726452): delta [K06051]
* JAG1 (105719379): jagged-1 [K06052]
* RBPJL (105727452): recombining binding protein suppressor of hairless [K06053]
* RBPJ (105730923): recombining binding protein suppressor of hairless [K06053]
* PPP3R2 (105727320): serine/threonine-protein phosphatase 2B regulatory subunit [K06268]
* PPP3R1 (105733274): serine/threonine-protein phosphatase 2B regulatory subunit [K06268]
* 105729556: T-cell surface glycoprotein CD3 delta chain [K06450]
* 105729557: T-cell surface glycoprotein CD3 epsilon chain [K06451]
* 105729555: T-cell surface glycoprotein CD3 gamma chain [K06452]
* CD247 (105711635): CD3Z antigen, zeta polypeptide [K06453]
* CD4 (105731187): T-cell surface glycoprotein CD4 [K06454]
* 105704660: HLA class II histocompatibility antigen, DM alpha chain [K06752]
* 105730458: HLA class II histocompatibility antigen, DQ alpha 1 chain-like [K06752]
* IKBKB (105733545): inhibitor of nuclear factor kappa-B kinase subunit beta [K07209; EC 2.7.11.10]
* IKBKG (105727270): inhibitor of nuclear factor kappa-B kinase subunit gamma [K07210]
* LAT (105725422): linker for activation of T cells family member 1 [K07362]
* MAF (105726506): transcription factor Maf [K09035]
* RUNX3 (105708581): runt-related transcription factor 3 [K09279]
* TBX21 (105716990): T-box protein 21 [K10166]
* TCRBV (105713675): T-cell receptor beta chain V region [K10785]
* 105713691: T-cell receptor beta chain V region [K10785]
* JAK1 (105710272): Janus kinase 1 [K11217; EC 2.7.10.2]
* JAK3 (105711001): Janus kinase 3 [K11218; EC 2.7.10.2]
* TYK2 (105705983): non-receptor tyrosine-protein kinase TYK2 [K11219; EC 2.7.10.2]
* STAT1 (105710132): signal transducer and activator of transcription 1 [K11220]
* STAT4 (105710136): signal transducer and activator of transcription 4 [K11222]
* 105711173: signal transducer and activator of transcription 5A [K11223]
* 105711172: signal transducer and activator of transcription 5B [K11224]
* STAT6 (105729076): signal transducer and activator of transcription 6 [K11225]
* NFATC2 (105727522): nuclear factor of activated T-cells, cytoplasmic 2 [K17332]
* NFATC3 (105706783): nuclear factor of activated T-cells, cytoplasmic 3 [K17333]
* PRKCQ (105710900): protein kinase C theta type [K18052; EC 2.7.11.13]
* NOTCH2 (105721700): Notch 2 [K20994]
* NOTCH3 (105720937): Notch 3 [K20995]
* JAG2 (105730130): jagged-2 [K21635]

This pathway is Th1 and Th2 cell differentiation - Aotus nancymaae (Ma's night monkey).
KEGG pathway anan04658
Class: Organismal Systems > Immune system
